Ethanolamine degradation in Leptotrichia buccalis C-1013-b

Class: Amine and polyamine degradation. Proteins placed by automatic annotation (unreviewed entries).

Member: ethanolamine ammonia-lyase (EC 4.3.1.7). Genes: eutC (Lebu_0064, C7NCS7), eutB (Lebu_0065, C7NCS8)
  ethanolamine = acetaldehyde + NH4(+) [RHEA:15313]
